KIF28P
Organism: Homo sapiens
Evidence: text mining, prediction, high-throughput screens or automatic expansion of pathway diagrams; not curated as such by hand
Identifier: B7ZC32
Protein name: Kinesin-like protein KIF28P

Text-mined or predicted regulation:
1. Transcription factors without a cited paper, each regulates transcription of KIF28P: LYL1 [ReMap, DoRothEA confidence D]

Intercellular roles and location: intracellular